Efhd2
Organism: Mus musculus (translated from human by orthology)
Evidence: text mining, prediction, high-throughput screens or automatic expansion of pathway diagrams; not curated as such by hand
Identifier: Q9D8Y0
Protein name: EF-hand domain-containing protein D2

Text-mined or predicted regulation:
Phosphorylation at Ser74 by Efhd2 [REACH; PMID 29695643]
Phosphorylation at Ser76 by Cdk5 [REACH; PMID 24917152]
Phosphorylation at Tyr83 by Egf [Sparser; PMID 27515255]